Organism: Setaria italica
Source: MapMan bin assignment (PLAZA 5.0)

Genes assigned to this bin (4):
Seita.9G360400, Seita.2G378000, Seita.5G351300, Seita.3G193800

MapMan bin: Protein homeostasis > ubiquitin-proteasome system > ubiquitin-fold protein conjugation > Cullin-based ubiquitylation complexes > SKP1-CUL1-FBX (SCF) E3 ubiquitin ligase complexes > F-BOX substrate adaptor activities > substrate adaptor (EDL)
Identifier: 19.2.2.8.1.4.2
Parent bin: Protein homeostasis > ubiquitin-proteasome system > ubiquitin-fold protein conjugation > Cullin-based ubiquitylation complexes > SKP1-CUL1-FBX (SCF) E3 ubiquitin ligase complexes > F-BOX substrate adaptor activities
